MapMan bin: Phytohormone action > brassinosteroid > perception and signal transduction > receptor complex
Species: Schrenkiella parvula
Database: MapMan bin assignment (PLAZA 5.0)
Identifier: 11.3.2.1
Parent bin: Phytohormone action > brassinosteroid > perception and signal transduction
Child terms with annotated genes: Phytohormone action > brassinosteroid > perception and signal transduction > receptor complex > receptor protein kinase (BRI/BRL) (4); Phytohormone action > brassinosteroid > perception and signal transduction > receptor complex > co-receptor protein kinase (BAK/SERK) (5); Phytohormone action > brassinosteroid > perception and signal transduction > receptor complex > receptor kinase inhibitor (BKI) (1); Phytohormone action > brassinosteroid > perception and signal transduction > receptor complex > signalling protein kinase (BSK) (12)

Phytohormone action > brassinosteroid > perception and signal transduction > receptor complex > receptor protein kinase (BRI/BRL) (4):
Sp3g11570, Sp2g13390, Sp7g36460, Sp1g41230

Phytohormone action > brassinosteroid > perception and signal transduction > receptor complex > co-receptor protein kinase (BAK/SERK) (5):
Sp5g26860 Sp3g27100 Sp7g31130 Sp1g29440 SpUn0020_0110

Phytohormone action > brassinosteroid > perception and signal transduction > receptor complex > receptor kinase inhibitor (BKI) (1):
- Sp2g07370

Phytohormone action > brassinosteroid > perception and signal transduction > receptor complex > signalling protein kinase (BSK) (12):
Sp6g40450 Sp7g16120 Sp5g22710 Sp6g20710 Sp3g30400 Sp7g33000 Sp2g01110 Sp3g07620 Sp1g00560 Sp2g11400 Sp5g08360 Sp6g00690
